Organism: Cannabis sativa subsp. indica

Inferred computationally, by protein orthology, from the curated rice pathway; names of forms and residue numbers follow that pathway's proteins.

Steps (the source gives no order; links and order are inferred where one step's product is used by another):

1. Desaturation of Naringenin
Reaction: naringenin + 2OG + O2 => apigenin + SUCCA + H2O + CO2
Takes place in: cytosol
Enzyme or catalyst: PK22191.1, flavone synthase activity (EC 1.14.20.5)
Where:
  naringenin = (S)-naringenin
  2OG = 2-oxoglutarate(2-)
  SUCCA = succinate(2-)
Next: step 2

2. Conversion of apigenein to luteolin
Reaction: NADPH + apigenin + O2 => H2O + luteolin + NADP+
Takes place in: cytosol
Next: step 3

3. Conversion of luteolin to chrysoeriol
Reaction: luteolin + AdoMet => Chrysoeriol + AdoHcy
Takes place in: cytosol
Where:
  AdoMet = S-adenosyl-L-methionine zwitterion
  Chrysoeriol = 4',5,7-trihydroxy-3'-methoxyflavone
  AdoHcy = S-adenosyl-L-homocysteine zwitterion
Next: step 4

4. Conversion of chrysoeriol to selgin
Reaction: Chrysoeriol + O2 + NADPH => H2O + Selgin + NADP+
Takes place in: cytosol
Enzyme or catalyst: Homologues of CYP75B4 [endoplasmic reticulum membrane], flavonoid 3'-monooxygenase activity (EC 1.14.14.82)
Where:
  Selgin = 3'-O-methyltricetin
  Homologues of CYP75B4 = any of PK02980.1, PK05650.1
Next: step 5

5. Conversion of selgin to tricin
Reaction: Selgin + AdoMet => Tricin + AdoHcy
Takes place in: cytosol
Enzyme or catalyst: PK19674.1, obsolete luteolin O-methyltransferase activity (EC 2.1.1.42)
Where:
  Tricin = 3',5'-di-O-methyltricetin

Genes (4): PK02980.1, PK05650.1, PK19674.1, PK22191.1

Name of the pathway: Tricin biosynthesis
Plant Reactome R-CSK-9609573; GO: flavonoid biosynthetic process (GO:0009813)

Part of: Secondary metabolism